3,4-dihydroxybenzoate biosynthesis in Acidocella aminolytica 101 = DSM 11237

Class: Aromatic compound metabolism. Proteins placed by automatic annotation (unreviewed entries).

Sub-pathway: 3,4-dihydroxybenzoate from 3-dehydroquinate
Step 2 of 2: 3-dehydroshikimate dehydratase (EC 4.2.1.118). Genes: Aam_051_028 (A0A0D6PIA8)
  3-dehydroshikimate = 3,4-dihydroxybenzoate + H2O [RHEA:24848]
